Cholesterol metabolism in Tetraodon nigroviridis

Class: Steroid metabolism. Proteins placed by automatic annotation (unreviewed entries).

Member. Genes: ENSTNIG00000013149.1 (H3BWB3), ENSTNIG00000004054.1 (H3CEJ1)
  cholesterol(in) = cholesterol(out) [RHEA:39747]
Member: adrenodoxin-NADP(+) reductase (EC 1.18.1.6). Genes: ENSTNIG00000019436.1 (H3DQ44)
  2 reduced [adrenodoxin] + NADP(+) + H(+) = 2 oxidized [adrenodoxin] + NADPH [RHEA:42312]
Member: galactosylceramidase (EC 3.2.1.46); glucosylceramidase (EC 3.2.1.45). Genes: ENSTNIG00000018314.1 (H3DLT2)
  a beta-D-galactosyl-(1<->1')-N-acylsphing-4-enine + cholesterol = cholesteryl 3-beta-D-galactoside + an N-acylsphing-4-enine [RHEA:70235]
  beta-D-glucosyl-N-(9Z-octadecenoyl)-sphing-4E-enine + cholesterol = N-(9Z-octadecenoyl)-sphing-4-enine + cholesteryl 3-beta-D-glucoside [RHEA:58324]
  a beta-D-galactosyl-(1<->1')-N-acylsphing-4-enine + H2O = D-galactose + an N-acylsphing-4-enine [RHEA:14297]
  a beta-D-glucosyl-(1<->1')-N-acylsphing-4-enine + cholesterol = cholesteryl 3-beta-D-glucoside + an N-acylsphing-4-enine [RHEA:58264]
  cholesteryl 3-beta-D-glucoside + H2O = cholesterol + D-glucose [RHEA:11956]
  1-(beta-D-galactosyl)-N-dodecanoylsphing-4-enine + cholesterol = cholesteryl 3-beta-D-galactoside + N-dodecanoylsphing-4-enine [RHEA:70255]
  a beta-D-glucosyl-(1<->1')-N-acylsphing-4-enine + H2O = an N-acylsphing-4-enine + D-glucose [RHEA:13269]
  beta-D-glucosyl-(1<->1)-N-octadecanoylsphing-4-enine + cholesterol = cholesteryl 3-beta-D-glucoside + N-octadecanoylsphing-4-enine [RHEA:70311]
  a beta-D-xylosyl-(1<->1')-N-acylsphing-4-enine + cholesterol = cholesteryl 3-beta-D-xyloside + an N-acylsphing-4-enine [RHEA:70239]
  beta-D-xylosyl-(1<->1')-N-(9Z-octadecenoyl)-sphing-4-enine + cholesterol = cholesteryl 3-beta-D-xyloside + N-(9Z-octadecenoyl)-sphing-4-enine [RHEA:70251]
  beta-D-glucosyl-N-octanoylsphing-4E-enine + cholesterol = N-octanoylsphing-4-enine + cholesteryl 3-beta-D-glucoside [RHEA:70303]
  beta-D-glucosyl-(1<->1')-N-(15Z-tetracosenoyl)-sphing-4-enine + cholesterol = N-(15Z-tetracosenoyl)-sphing-4-enine + cholesteryl 3-beta-D-glucoside [RHEA:70315]
  beta-D-glucosyl-N-dodecanoylsphing-4-enine + cholesterol = N-dodecanoylsphing-4-enine + cholesteryl 3-beta-D-glucoside [RHEA:70307]
